A KEGG organism pathway
Organism: Rhizobium phaseoli (Prokaryotes > Bacteria > Alphaproteobacteria > Rhizobium)
Projected from a reference pathway through KEGG orthologs, so not all of it need apply to this organism.

Interactions and regulation (reference wiring, genes placed by orthology):
- AMC79_CH03993 [MMAB] activates Cob(II)alamin by binding.
- Cobamide coenzyme activates bhbA.

Genes:
- AMC79_CH03993: ATP:cob(I)alamin Co-beta-adenosyltransferase protein [K00798; EC 2.5.1.17]
- bhbA (AMC79_PD00174): methylmalonyl-CoA mutase [K01847; EC 5.4.99.2]
- metH (AMC79_CH03070): B12-dependent methionine synthase [K00548; EC 2.1.1.13]

This pathway is Cobalamin transport and metabolism - Rhizobium phaseoli.
KEGG pathway rpha04980
Class: Organismal Systems > Digestive system
